Organism: Marchantia polymorpha
Source: MapMan bin assignment (MapMan store resource 538)

Reader protein (1):
mapoly0045s0036

Type-1A topoisomerase (1):
mapoly0014s0219

MapMan bin: RNA biosynthesis > RNA polymerase II-dependent transcription > transcription termination > R-loop removal
Identifier: 15.3.6.2
Parent bin: RNA biosynthesis > RNA polymerase II-dependent transcription > transcription termination
Child terms with annotated genes: RNA biosynthesis > RNA polymerase II-dependent transcription > transcription termination > R-loop removal > R-loop reader protein (ALBA1/2) (1); RNA biosynthesis > RNA polymerase II-dependent transcription > transcription termination > R-loop removal > type-1A topoisomerase (TOP3b) (1)
